L-lysine biosynthesis via AAA pathway in Puccinia graminis f. sp. tritici

Class: Amino-acid biosynthesis. Proteins placed by automatic annotation (unreviewed entries).

Sub-pathway: L-alpha-aminoadipate from 2-oxoglutarate
Step 1 of 5: homocitrate synthase (EC 2.3.3.14). Genes: LYS4_4 (PGT21_031320, A0A5B0PG42)
  acetyl-CoA + 2-oxoglutarate + H2O = (2R)-homocitrate + CoA + H(+) [RHEA:12929]
Step 3 of 5: homoaconitate hydratase (EC 4.2.1.36). Genes: LYS4_3 (PGT21_029869, A0A5B0LS12)
  (2R,3S)-homoisocitrate = cis-homoaconitate + H2O [RHEA:15485]

Sub-pathway: L-lysine from L-alpha-aminoadipate (fungal route)
Step 1 of 3: L-2-aminoadipate reductase (EC 1.2.1.95); L-aminoadipate-semialdehyde dehydrogenase (EC 1.2.1.31). Genes: LYS2_1 (PGT21_024039, A0A5B0LMP1), LYS2_2 (PGT21_025520, A0A5B0NDX7)
  (S)-2-amino-6-oxohexanoate + AMP + diphosphate + NADP(+) = L-2-aminoadipate + NADPH + ATP + H(+) [RHEA:46936]
  (S)-2-amino-6-oxohexanoate + NADP(+) + H2O = L-2-aminoadipate + NADPH + 2 H(+) [RHEA:12304]
  (S)-2-amino-6-oxohexanoate + NAD(+) + H2O = L-2-aminoadipate + NADH + 2 H(+) [RHEA:12308]
Step 3 of 3: saccharopine dehydrogenase (NAD(+), L-lysine-forming) (EC 1.5.1.7). Genes: LYS1_1 (PGT21_031690, A0A5B0PLW6), LYS1_2 (PGT21_032233, A0A5B0S7R6)
  L-saccharopine + NAD(+) + H2O = L-lysine + 2-oxoglutarate + NADH + H(+) [RHEA:12440]
